L-valine biosynthesis in Anaerohalosphaera lusitana

Class: Amino-acid biosynthesis. Proteins placed by automatic annotation (unreviewed entries).

Sub-pathway: L-valine from pyruvate
Step 1 of 4: acetolactate synthase (EC 2.2.1.6). Genes: ilvH (STSP2_00496, A0A1U9NHE6), ilvB (STSP2_00495, A0A1U9NHF5)
  2 pyruvate + H(+) = (2S)-2-acetolactate + CO2 [RHEA:25249]
Step 2 of 4: ketol-acid reductoisomerase (NADP(+)) (EC 1.1.1.86); ketol-acid reductoisomerase [NAD(P)(+)] (EC 1.1.1.383). Genes: ilvC (STSP2_00497, A0A1U9NHF1)
  (2R)-2,3-dihydroxy-3-methylbutanoate + NADP(+) = (2S)-2-acetolactate + NADPH + H(+) [RHEA:22068]
  (2R,3R)-2,3-dihydroxy-3-methylpentanoate + NADP(+) = (S)-2-ethyl-2-hydroxy-3-oxobutanoate + NADPH + H(+) [RHEA:13493]
Step 3 of 4: dihydroxy-acid dehydratase (EC 4.2.1.9). Genes: ilvD (STSP2_00759, A0A1U9NI60)
  (2R)-2,3-dihydroxy-3-methylbutanoate = 3-methyl-2-oxobutanoate + H2O [RHEA:24809]
  (2R,3R)-2,3-dihydroxy-3-methylpentanoate = (S)-3-methyl-2-oxopentanoate + H2O [RHEA:27694]
Step 4 of 4: branched-chain-amino-acid transaminase (EC 2.6.1.42). Genes: ilvE (STSP2_03471, A0A1U9NR15)
  L-leucine + 2-oxoglutarate = 4-methyl-2-oxopentanoate + L-glutamate [RHEA:18321]
  L-valine + 2-oxoglutarate = 3-methyl-2-oxobutanoate + L-glutamate [RHEA:24813]
  L-isoleucine + 2-oxoglutarate = (S)-3-methyl-2-oxopentanoate + L-glutamate [RHEA:24801]
